Plant hormone signal transduction - Citrus sinensis (Valencia orange)
KEGG pathway cit04075
Organism: Citrus sinensis (Valencia orange) (Eukaryotes > Plants > Eudicots > Rue family)
Projected from a reference pathway through KEGG orthologs, so not all of it need apply to this organism.
Class: Environmental Information Processing > Signal transduction

## Interactions and regulation (reference wiring, genes placed by orthology)
Key: -> activation, -| inhibition, => induced expression, =| repressed expression, --- binding, -+- dissociation, ..> indirect effect, -/- lost interaction, ... state change.
Indole-3-acetate is linked to 102629995 [TIR1] group (102629995 [TIR1], 102630291 [TIR1], 102630854 [TIR1], 102616638 [AFB2_3]) and the complex of 102609770 [TMK] group (102609770 [TMK], 102612431 [TMK], 102614313 [TMK], 102619874 [TMK], 102625073 [TMK]) + 102608050 [ABP] (relation type not given)
102629995 [TIR1] group -| 102606903 [IAA] group (102606903 [IAA], 102607031 [IAA], 102607187 [IAA], 102607251 [IAA], 102607547 [IAA], 102612365 [IAA], 102612399 [IAA], 102612823 [IAA], 102613119 [IAA], 102617264 [IAA], 102617550 [IAA], 102617957 [IAA], 102622306 [IAA], 102623160 [IAA], 102624177 [IAA], 102624962 [IAA], 102625468 [IAA], 102627489 [IAA], 102628728 [IAA], 102628880 [IAA], 102629381 [IAA]) (ubiquitination)
102606903 [IAA] group -+- ARF group (ARF, 102611587 [ARF], 102613600 [ARF], 102618110 [ARF], 102619942 [ARF], 102620318 [ARF], 102620437 [ARF], 102623485 [ARF], 102624910 [ARF], 102625615 [ARF], 102627122 [ARF], 102627440 [ARF], 102628827 [ARF], 102630998 [ARF], 102631382 [ARF], 102631447 [ARF])
ARF group => 102606903 [IAA] group; 102611689 [GH3] group (102611689 [GH3], 102613332 [GH3], 102615125 [GH3], 102616398 [GH3], 102619738 [GH3], 102619770 [GH3], 102620266 [GH3], 102620300 [GH3], 102622009 [GH3]); 102608016 [SAUR] group (102608016 [SAUR], 102608660 [SAUR], 102610425 [SAUR], 102610724 [SAUR], 102612713 [SAUR], 102613185 [SAUR], 102614790 [SAUR], 102615286 [SAUR], 102617177 [SAUR], 102617845 [SAUR], 102618988 [SAUR], 102619295 [SAUR], 102619520 [SAUR], 102619585 [SAUR], 102619589 [SAUR], 102619609 [SAUR], 102621655 [SAUR], 102622257 [SAUR], 102622453 [SAUR], 102623442 [SAUR], 102627134 [SAUR], 102628469 [SAUR], 102628768 [SAUR], 102628946 [SAUR], 102629869 [SAUR], 102630281 [SAUR], 102630584 [SAUR], 107174503 [SAUR], 107174951 [SAUR], 107174953 [SAUR], 107175489 [SAUR], 107176379 [SAUR], 107178046 [SAUR], 107178047 [SAUR], 107178049 [SAUR], 107178062 [SAUR], 107178327 [SAUR], 112496151 [SAUR], 112496676 [SAUR], 112496677 [SAUR], 112496678 [SAUR], 112499275 [SAUR], 112499276 [SAUR], 127898859 [SAUR], 127899451 [SAUR], 127900529 [SAUR], 127901423 [SAUR])
102609770 [TMK] group -> 102606981 [PMA1] group (102606981 [PMA1], 102610387 [PMA1], 102614727 [PMA1], 102616096 [PMA1], 102616593 [PMA1], 102617102 [PMA1], 102619542 [PMA1], 102623144 [PMA1], 102624115 [PMA1], 102627775 [PMA1], 102629401 [PMA1]); 102606903 [IAA] group; 102624972 [MKK4_5] (phosphorylation)
102609770 [TMK] group -| 102612766 [TAA1]/102617510 [TAA1]; 102611031 [PP2C] group (102611031 [PP2C], 102616426 [PP2C], 102621444 [PP2C], 102623733 [PP2C], 102624980 [PP2C], 102628329 [PP2C], 102629241 [PP2C], 102629888 [PP2C], 102630401 [PP2C]) (phosphorylation)
102624972 [MKK4_5] -> MAPK1/102629073 [MPK6] (phosphorylation)
Zeatin/N6-(Delta2-Isopentenyl)-adenine/Dihydrozeatin is linked to 102612025 [AHK2_3_4]/102614597 [AHK2_3_4]/102615053 [AHK2_3_4] (relation type not given)
102612025 [AHK2_3_4]/102614597 [AHK2_3_4]/102615053 [AHK2_3_4] -> 102609634 [AHP] group (102609634 [AHP], 102609900 [AHP], 102613240 [AHP], 102616793 [AHP], 102621810 [AHP], 102623635 [AHP], 102625019 [AHP], 102630115 [AHP], 102630250 [AHP], 107174687 [AHP], 112496709 [AHP], 112497682 [AHP]) (phosphorylation)
102609634 [AHP] group -> 102606615 [ARR-B] group (102606615 [ARR-B], 102607197 [ARR-B], 102607605 [ARR-B], 102607904 [ARR-B], 102609678 [ARR-B], 102621408 [ARR-B], 102621926 [ARR-B], 102627007 [ARR-B], 102630133 [ARR-B], 107175610 [ARR-B]) (phosphorylation)
102606615 [ARR-B] group => 102607514 [ARR-A] group (102607514 [ARR-A], 102609171 [ARR-A], 102610311 [ARR-A], 102614357 [ARR-A], 102617764 [ARR-A], 102628109 [ARR-A])
Gibberellin A1/Gibberellin A4 is linked to 102618248 [GID1]/102619373 [GID1] (relation type not given)
102618248 [GID1]/102619373 [GID1] -> 102608614 [DELLA]/102614400 [DELLA]/102629959 [DELLA]
102608614 [DELLA]/102614400 [DELLA]/102629959 [DELLA] -+- 102609482 [PIF] group (102609482 [PIF], 102621687 [PIF], 102626817 [PIF], 102631316 [PIF], 102608210 [PIF3], 102621125 [PIF3], 107175605 [PIF3]); 102617525 [SPT]/102629932 [SPT]
102609482 [PIF] group =| 102626300 [GATA21_22]/102626792 [GATA21_22]/102626980 [GATA21_22]
127902651 [GID2] -| 102608614 [DELLA]/102614400 [DELLA]/102629959 [DELLA] (ubiquitination)
Abscisate is linked to 102607144 [PYL] group (102607144 [PYL], 102607313 [PYL], 102611406 [PYL], 102613559 [PYL], 102616358 [PYL], 102618437 [PYL], 102619339 [PYL], 102627725 [PYL], 127901081 [PYL]) (relation type not given)
102607144 [PYL] group -| 102611031 [PP2C] group
102611031 [PP2C] group -| 102609931 [SNRK2] group (102609931 [SNRK2], 102610632 [SNRK2], 102612674 [SNRK2], 102622831 [SNRK2], 102622961 [SNRK2], 102623202 [SNRK2], 102629712 [SNRK2]) (dephosphorylation)
102609931 [SNRK2] group -> 102608145 [ABF] group (102608145 [ABF], 102608488 [ABF], 102608792 [ABF], 102613111 [ABF], 102616186 [ABF], 102616481 [ABF], 102618173 [ABF], 102618880 [ABF], 102622447 [ABF], 102629355 [ABF], 102631381 [ABF])
Ethylene is linked to ETR2 group (ETR2, ETR3, ETR1, 102577971 [ETR]) (relation type not given)
ETR2 group -> 102607804 [CTR1]/102612580 [CTR1]
102607804 [CTR1]/102612580 [CTR1] -| 102624972 [MKK4_5] (indirect effect)
102624972 [MKK4_5] -> 102629073 [MPK6] (phosphorylation)
102629073 [MPK6] -> 102620923 [EIN2] (indirect effect)
102620923 [EIN2] -> EIL1 group (EIL1, 102616379 [EIN3], 102623514 [EIN3], 102625375 [EIN3])
EIL1 group -> 102610011 [ERF1]/102611538 [ERF1]
102607641 [EBF1_2]/102621500 [EBF1_2] -| EIL1 group (ubiquitination)
Brassinolide is linked to 102629976 [BRI1] (relation type not given)
the complex of 102629976 [BRI1] + 102619576 [BAK1] -> 102607716 [BSK] group (102607716 [BSK], 102617959 [BSK], 102619269 [BSK], 102624709 [BSK], 102630268 [BSK], 127898614 [BSK]) (phosphorylation)
the complex of 102629976 [BRI1] + 102619576 [BAK1] -+- 107176418 [BKI1]
(-)-Jasmonoyl-L-isoleucine is linked to 102620384 [COI-1] (relation type not given)
102620384 [COI-1] -| 102616825 [JAZ] group (102616825 [JAZ], 102617127 [JAZ], 102623985 [JAZ], 102629841 [JAZ], 102630561 [JAZ], 102631355 [JAZ]) (ubiquitination)
102616825 [JAZ] group -+- 102607443 [MYC2]/102626457 [MYC2]
102607198 [ASK6_7_9]/102626148 [ASK6_7_9] -| 102623539 [BZR1_2]/102630993 [BZR1_2] (phosphorylation)
102623539 [BZR1_2]/102630993 [BZR1_2] => 102606757 [TCH4] group (102606757 [TCH4], 102607638 [TCH4], 102607934 [TCH4], 102625605 [TCH4], 102626293 [TCH4], 102626585 [TCH4], 102627351 [TCH4], 102627641 [TCH4], 102627929 [TCH4], 102630438 [TCH4], 107174225 [TCH4], 107176479 [TCH4]); 102613108 [CYCD3]/102621853 [CYCD3]/102628473 [CYCD3]
Salicylate is linked to 102611049 [NPR1] group (102611049 [NPR1], 102617188 [NPR1], 102621158 [NPR1], 102622084 [NPR1], 102622086 [NPR1], 102622780 [NPR1], 102624339 [NPR1], 107177807 [NPR1], 112495489 [NPR1], 112498891 [NPR1]) (relation type not given)
102611049 [NPR1] group -> 102607265 [TGA] group (102607265 [TGA], 102607483 [TGA], 102611523 [TGA], 102614544 [TGA], 102617411 [TGA], 102627577 [TGA], 102627632 [TGA])
102607265 [TGA] group => 102623483 [PR1] group (102623483 [PR1], 102626336 [PR1], 102627194 [PR1], 102627480 [PR1], 102629980 [PR1], 102630276 [PR1], 107178058 [PR1], 112497323 [PR1], 127899051 [PR1], 127899052 [PR1])
102611588 [PSK] group (102611588 [PSK], 102612437 [PSK], 102618886 [PSK], 102619341 [PSK], 102623474 [PSK]) -> the complex of 102619276 [PSKR1]/102609589 [PSKR2] + 102619576 [BAK1] + 102610294 [CALM] group (102610294 [CALM], 102610600 [CALM], 102612314 [CALM], 102615508 [CALM], 102615552 [CALM], 102616804 [CALM], 102620326 [CALM])
102619276 [PSKR1]/102609589 [PSKR2] -> 102606999 [CPK] group (102606999 [CPK], 102607056 [CPK], 102607099 [CPK], 102607143 [CPK], 102608452 [CPK], 102608665 [CPK], 102609573 [CPK], 102610700 [CPK], 102610908 [CPK], 102611873 [CPK], 102612077 [CPK], 102612197 [CPK], 102615289 [CPK], 102615871 [CPK], 102619481 [CPK], 102620953 [CPK], 102622422 [CPK], 102623817 [CPK], 102624859 [CPK], 102627915 [CPK], 102628905 [CPK], 102630119 [CPK], 102630343 [CPK], 102630407 [CPK], 102630649 [CPK], 107176513 [CPK], 127898662 [CPK])
102619276 [PSKR1]/102609589 [PSKR2] -> 102616094 [CNGC17] via 3',5'-Cyclic GMP
102606999 [CPK] group -> 102610338 [glnA]/102611307 [glnA]/102626318 [glnA] (phosphorylation)
102616094 [CNGC17] is linked to Potassium cation (relation type not given)
102616094 [CNGC17] -> 102610294 [CALM] group via Calcium cation
102610294 [CALM] group -> 102613663 [YUCCA] group (102613663 [YUCCA], 102614828 [YUCCA], 102616113 [YUCCA], 102618240 [YUCCA], 102620207 [YUCCA], 102625327 [YUCCA], 102627458 [YUCCA], 102627952 [YUCCA], 102628510 [YUCCA])
the complex of 102619276 [PSKR1]/102609589 [PSKR2] + 102619576 [BAK1] --- 102606981 [PMA1] group
102606981 [PMA1] group is linked to H+ (relation type not given)

## Genes
102611910: auxin transporter-like protein 5 [K13946]
102613492: auxin transporter-like protein 2 [K13946]
102616273: auxin transporter-like protein 3 [K13946]
102619221: auxin transporter-like protein 2 [K13946]
102606903: auxin-responsive protein IAA1 [K14484]
102607031: auxin-responsive protein IAA20 [K14484]
102607187: auxin-induced protein AUX22-like [K14484]
102607251: auxin-induced protein AUX28-like [K14484]
102607547: auxin-induced protein 22D-like [K14484]
102612365: auxin-responsive protein IAA11 isoform X1 [K14484]
102612399: auxin-responsive protein IAA26-like [K14484]
102612823: auxin-induced protein 22D [K14484]
102613119: auxin-responsive protein IAA14 [K14484]
102617264: auxin-induced protein 22D [K14484]
102617550: auxin-responsive protein IAA16 isoform X1 [K14484]
102617957: auxin-responsive protein IAA29 [K14484]
102622306: auxin-responsive protein IAA27-like isoform X1 [K14484]
102623160: auxin-responsive protein IAA2 isoform X1 [K14484]
102624177: auxin-responsive protein IAA13 [K14484]
102624962: auxin-responsive protein IAA8-like isoform X1 [K14484]
102625468: auxin-responsive protein IAA29 [K14484]
102627489: auxin-responsive protein IAA9 [K14484]
102628728: auxin-responsive protein IAA27 isoform X1 [K14484]
102628880: auxin-responsive protein IAA32 [K14484]
102629381: auxin-responsive protein IAA1-like [K14484]
102629995: protein TRANSPORT INHIBITOR RESPONSE 1-like [K14485]
102630291: protein TRANSPORT INHIBITOR RESPONSE 1 [K14485]
102630854: protein TRANSPORT INHIBITOR RESPONSE 1 [K14485]
102616638: protein AUXIN SIGNALING F-BOX 2 [K27740]
ARF (102577963): auxin-response factor [K14486]
102611587: auxin response factor 18-like [K14486]
102613600: auxin response factor 4 isoform X1 [K14486]
102618110: auxin response factor 1 [K14486]
102619942: auxin response factor 6-like [K14486]
102620318: auxin response factor 6 [K14486]
102620437: auxin response factor 5 isoform X1 [K14486]
102623485: auxin response factor 10 [K14486]
102624910: auxin response factor 16 [K14486]
102625615: auxin response factor 9 isoform X1 [K14486]
102627122: auxin response factor 18 isoform X1 [K14486]
102627440: auxin response factor 18-like isoform X1 [K14486]
102628827: auxin response factor 19-like [K14486]
102630998: auxin response factor 3-like isoform X1 [K14486]
102631382: auxin response factor 8 isoform X1 [K14486]
102631447: auxin response factor 17 [K14486]
102611689: probable indole-3-acetic acid-amido synthetase GH3.6 isoform X1 [K14487]
102613332: indole-3-acetic acid-amido synthetase GH3.10 [K14487]
102615125: indole-3-acetic acid-amido synthetase GH3.17-like [K14487]
102616398: putative indole-3-acetic acid-amido synthetase GH3.9 [K14487]
102619738: probable indole-3-acetic acid-amido synthetase GH3.1 [K14487]
102619770: indole-3-acetic acid-amido synthetase GH3.6-like [K14487]
102620266: indole-3-acetic acid-amido synthetase GH3.6 [K14487]
102620300: probable indole-3-acetic acid-amido synthetase GH3.1 [K14487]
102622009: probable indole-3-acetic acid-amido synthetase GH3.1 [K14487]
102608016: protein SMALL AUXIN UP-REGULATED RNA 10-like isoform X2 [K14488]
102608660: auxin-responsive protein SAUR68-like [K14488]
102610425: auxin-responsive protein SAUR64 [K14488]
102610724: auxin-responsive protein SAUR63-like [K14488]
102612713: protein SMALL AUXIN UP-REGULATED RNA 51-like [K14488]
102613185: auxin-responsive protein SAUR32-like [K14488]
102614790: auxin-responsive protein SAUR32 [K14488]
102615286: auxin-responsive protein SAUR36 [K14488]
102617177: auxin-responsive protein SAUR22-like [K14488]
102617845: auxin-responsive protein SAUR21-like [K14488]
102618988: auxin-responsive protein SAUR22-like [K14488]
102619295: auxin-responsive protein SAUR21-like [K14488]
102619520: indole-3-acetic acid-induced protein ARG7 [K14488]
102619585: auxin-induced protein 15A [K14488]
102619589: protein SMALL AUXIN UP-REGULATED RNA 10 [K14488]
102619609: protein SMALL AUXIN UP-REGULATED RNA 51 [K14488]
102621655: auxin-induced protein 6B-like [K14488]
102622257: auxin-responsive protein SAUR72 [K14488]
102622453: protein SMALL AUXIN UP-REGULATED RNA 51 [K14488]
102623442: auxin-responsive protein SAUR15 [K14488]
102627134: uncharacterized protein LOC102627134 [K14488]
102628469: auxin-induced protein 6B [K14488]
102628768: protein SMALL AUXIN UP-REGULATED RNA 12 [K14488]
102628946: protein SMALL AUXIN UP-REGULATED RNA 12 [K14488]
102629869: protein SMALL AUXIN UP-REGULATED RNA 9 [K14488]
102630281: auxin-responsive protein SAUR24-like [K14488]
102630584: auxin-responsive protein SAUR21-like [K14488]
107174503: auxin-responsive protein SAUR71 [K14488]
107174951: auxin-responsive protein SAUR21-like [K14488]
107174953: auxin-responsive protein SAUR23-like [K14488]
107175489: auxin-induced protein 6B-like [K14488]
107176379: auxin-responsive protein SAUR64-like [K14488]
107178046: auxin-responsive protein SAUR64-like [K14488]
107178047: auxin-responsive protein SAUR64 [K14488]
107178049: auxin-responsive protein SAUR68-like [K14488]
107178062: auxin-responsive protein SAUR61 [K14488]
107178327: auxin-responsive protein SAUR50-like [K14488]
112496151: protein SMALL AUXIN UP-REGULATED RNA 12-like [K14488]
112496676: auxin-induced protein 15A-like [K14488]
112496677: auxin-responsive protein SAUR21-like [K14488]
112496678: auxin-induced protein 15A-like [K14488]
112499275: auxin-induced protein X10A-like [K14488]
112499276: auxin-responsive protein SAUR21-like [K14488]
127898859: auxin-induced protein X15 [K14488]
127899451: auxin-induced protein X15-like [K14488]
127900529: auxin-responsive protein SAUR32 [K14488]
127901423: uncharacterized protein LOC127901423 [K14488]
102608050: auxin-binding protein T85 [K27415]
102609770: receptor-like kinase TMK3 [K00924; EC 2.7.11.1]
102612431: receptor-like kinase TMK4 [K00924; EC 2.7.11.1]
102614313: receptor protein kinase TMK1-like [K00924; EC 2.7.11.1]
102619874: receptor protein kinase TMK1 isoform X1 [K00924; EC 2.7.11.1]
102625073: receptor protein kinase TMK1-like [K00924; EC 2.7.11.1]
102624972: mitogen-activated protein kinase kinase 5 [K13413; EC 2.7.12.2]
MAPK1 (102578011): mitogen-activated protein kinase 1 [K20536; EC 2.7.11.24]
102629073: mitogen-activated protein kinase homolog MMK1 [K14512; EC 2.7.11.24]
102612766: tryptophan aminotransferase-related protein 2 isoform X1 [K16903; EC 2.6.1.99]
102617510: L-tryptophan--pyruvate aminotransferase 1 [K16903; EC 2.6.1.99]
102611031: probable protein phosphatase 2C 24 [K14497; EC 3.1.3.16]
102616426: protein phosphatase 2C 16 [K14497; EC 3.1.3.16]
102621444: protein phosphatase 2C 51-like [K14497; EC 3.1.3.16]
102623733: protein phosphatase 2C 56-like [K14497; EC 3.1.3.16]
102624980: protein phosphatase 2C 77 [K14497; EC 3.1.3.16]
102628329: protein phosphatase 2C 53-like [K14497; EC 3.1.3.16]
102629241: probable protein phosphatase 2C 75 isoform X1 [K14497; EC 3.1.3.16]
102629888: protein phosphatase 2C 37 [K14497; EC 3.1.3.16]
102630401: probable protein phosphatase 2C 75 [K14497; EC 3.1.3.16]
102606981: ATPase 9, plasma membrane-type [K01535; EC 7.1.2.1]
102610387: ATPase 11, plasma membrane-type [K01535; EC 7.1.2.1]
102614727: ATPase 11, plasma membrane-type-like [K01535; EC 7.1.2.1]
102616096: plasma membrane ATPase 4 [K01535; EC 7.1.2.1]
102616593: ATPase 4, plasma membrane-type-like isoform X3 [K01535; EC 7.1.2.1]
102617102: plasma membrane ATPase 1-like [K01535; EC 7.1.2.1]
102619542: ATPase 10, plasma membrane-type-like isoform X1 [K01535; EC 7.1.2.1]
102623144: ATPase 8, plasma membrane-type [K01535; EC 7.1.2.1]
102624115: ATPase 4, plasma membrane-type-like isoform X1 [K01535; EC 7.1.2.1]
102627775: LOW QUALITY PROTEIN: ATPase 11, plasma membrane-type [K01535; EC 7.1.2.1]
102629401: plasma membrane ATPase [K01535; EC 7.1.2.1]
102612025: histidine kinase 2 [K14489; EC 2.7.13.3]
102614597: histidine kinase 4 [K14489; EC 2.7.13.3]
102615053: histidine kinase 3 [K14489; EC 2.7.13.3]
102609634: histidine-containing phosphotransfer protein 5 [K14490]
102609900: histidine-containing phosphotransfer protein 4 [K14490]
102613240: histidine-containing phosphotransfer protein 2 isoform X1 [K14490]
102616793: histidine-containing phosphotransfer protein 5 [K14490]
102621810: pseudo histidine-containing phosphotransfer protein 6 [K14490]
102623635: histidine-containing phosphotransfer protein 4 [K14490]
102625019: histidine-containing phosphotransfer protein 1 [K14490]
102630115: histidine-containing phosphotransfer protein 1-like [K14490]
102630250: histidine-containing phosphotransfer protein 1-like [K14490]
107174687: histidine-containing phosphotransfer protein 4 [K14490]
112496709: pseudo histidine-containing phosphotransfer protein 2-like [K14490]
112497682: histidine-containing phosphotransfer protein 1-like [K14490]
102606615: two-component response regulator ORR21 isoform X1 [K14491]
102607197: two-component response regulator ARR2 isoform X2 [K14491]
102607605: uncharacterized protein LOC102607605 [K14491]
102607904: putative two-component response regulator ARR21 [K14491]
102609678: two-component response regulator ARR11 [K14491]
102621408: two-component response regulator ARR12 [K14491]
102621926: two-component response regulator ARR14 isoform X1 [K14491]
102627007: two-component response regulator ARR10-like isoform X1 [K14491]
102630133: two-component response regulator ORR24 [K14491]
107175610: putative two-component response regulator-like APRR6 [K14491]
102607514: two-component response regulator ORR10 [K14492]
102609171: two-component response regulator ORR9-like isoform X1 [K14492]
102610311: two-component response regulator ARR17 [K14492]
102614357: two-component response regulator ARR6 [K14492]
102617764: two-component response regulator ARR5 isoform X1 [K14492]
102628109: two-component response regulator ARR9-like [K14492]
102618248: gibberellin receptor GID1B [K14493; EC 3.-.-.-]
102619373: gibberellin receptor GID1C [K14493; EC 3.-.-.-]
127902651: F-box protein GID2 [K14495]
102608614: protein SLENDER RICE1-LIKE 1 [K14494]
102614400: DELLA protein GAIP-B [K14494]
102629959: DELLA protein GAI [K14494]
102617525: transcription factor SPATULA isoform X1 [K28361]
102629932: transcription factor ALC-like isoform X1 [K28361]
102609482: transcription factor PIF7 [K16189]
102621687: transcription factor PIF1 isoform X1 [K16189]
102626817: transcription factor PIF4-like isoform X3 [K16189]
102631316: transcription factor UNE10 [K16189]
102608210: transcription factor PHYTOCHROME INTERACTING FACTOR-LIKE 15 isoform X1 [K12126]
102621125: transcription factor PIF3 [K12126]
107175605: transcription factor PHYTOCHROME INTERACTING FACTOR-LIKE 15-like isoform X1 [K12126]
102626300: putative GATA transcription factor 22 isoform X1 [K28360]
102626792: putative GATA transcription factor 22 isoform X1 [K28360]
102626980: putative GATA transcription factor 22 [K28360]
102607144: abscisic acid receptor PYL2 [K14496]
102607313: abscisic acid receptor PYL8 [K14496]
102611406: abscisic acid receptor PYL4 [K14496]
102613559: abscisic acid receptor PYL8-like isoform X2 [K14496]
102616358: abscisic acid receptor PYL9 [K14496]
102618437: abscisic acid receptor PYL4 [K14496]
102619339: abscisic acid receptor PYL2-like [K14496]
102627725: abscisic acid receptor PYR1 [K14496]
127901081: abscisic acid receptor PYL9-like [K14496]
102609931: serine/threonine-protein kinase SRK2A [K14498; EC 2.7.11.1]
102610632: serine/threonine-protein kinase SRK2I [K14498; EC 2.7.11.1]
102612674: serine/threonine-protein kinase SRK2E [K14498; EC 2.7.11.1]
102622831: serine/threonine-protein kinase SAPK2 isoform X1 [K14498; EC 2.7.11.1]
102622961: serine/threonine-protein kinase SAPK3 [K14498; EC 2.7.11.1]
102623202: serine/threonine-protein kinase SAPK2 isoform X1 [K14498; EC 2.7.11.1]
102629712: serine/threonine-protein kinase SRK2A-like [K14498; EC 2.7.11.1]
102608145: ABSCISIC ACID-INSENSITIVE 5-like protein 2 [K14432]
102608488: G-box-binding factor 4-like [K14432]
102608792: ABSCISIC ACID-INSENSITIVE 5-like protein 5 isoform X3 [K14432]
102613111: ABSCISIC ACID-INSENSITIVE 5-like protein 1 isoform X1 [K14432]
102616186: G-box-binding factor 4 [K14432]
102616481: protein FD-like [K14432]
102618173: bZIP transcription factor 23 isoform X1 [K14432]
102618880: ABSCISIC ACID-INSENSITIVE 5-like protein 2 isoform X1 [K14432]
102622447: ABSCISIC ACID-INSENSITIVE 5-like protein 2 [K14432]
102629355: ABSCISIC ACID-INSENSITIVE 5-like protein 2 [K14432]
102631381: protein ABSCISIC ACID-INSENSITIVE 5 [K14432]
102577971: ethylene response sensor 1 isoform X1 [K14509; EC 2.7.13.-]
ETR2 (102578028): ethylene response 2 precursor [K14509; EC 2.7.13.-]
ETR3 (102578051): ethylene response 3 precursor [K14509; EC 2.7.13.-]
ETR1 (102578063): ethylene response 1 isoform X1 [K14509; EC 2.7.13.-]
102607804: serine/threonine-protein kinase CTR1-like isoform X2 [K14510; EC 2.7.11.1]
102612580: serine/threonine-protein kinase CTR1 [K14510; EC 2.7.11.1]
102620923: ethylene-insensitive protein 2 [K14513]
EIL1 (102578044): ethylene-insensitive 3-like 1 protein [K14514]
102616379: ETHYLENE INSENSITIVE 3-like 3 protein [K14514]
102623514: protein ETHYLENE INSENSITIVE 3-like [K14514]
102625375: putative ETHYLENE INSENSITIVE 3-like 4 protein [K14514]
102607641: EIN3-binding F-box protein 1 [K14515]
102621500: EIN3-binding F-box protein 1 [K14515]
102610011: ethylene-response factor C3-like [K14516]
102611538: ethylene-response factor C3 [K14516]
102619576: BRASSINOSTEROID INSENSITIVE 1-associated receptor kinase 1-like [K13416; EC 2.7.10.1, 2.7.11.1]
102629976: protein BRASSINOSTEROID INSENSITIVE 1 [K13415; EC 2.7.10.1, 2.7.11.1]
107176418: BRI1 kinase inhibitor 1 [K14499]
102607716: serine/threonine-protein kinase BSK1 [K14500; EC 2.7.11.1]
102617959: serine/threonine-protein kinase BSK7 [K14500; EC 2.7.11.1]
102619269: serine/threonine-protein kinase BSK3 isoform X1 [K14500; EC 2.7.11.1]
102624709: serine/threonine-protein kinase BSK1 isoform X2 [K14500; EC 2.7.11.1]
102630268: serine/threonine-protein kinase BSK2 isoform X2 [K14500; EC 2.7.11.1]
127898614: serine/threonine-protein kinase BSK3-like isoform X1 [K14500; EC 2.7.11.1]
102607198: shaggy-related protein kinase eta [K14502; EC 2.7.11.1]
102626148: shaggy-related protein kinase eta-like [K14502; EC 2.7.11.1]
102623539: protein BRASSINAZOLE-RESISTANT 1 [K14503]
102630993: BES1/BZR1 homolog protein 2 [K14503]
102606757: xyloglucan endotransglucosylase/hydrolase protein 24-like [K14504; EC 2.4.1.207]
102607638: xyloglucan endotransglucosylase/hydrolase protein 24 [K14504; EC 2.4.1.207]
102607934: xyloglucan endotransglucosylase protein 7 [K14504; EC 2.4.1.207]
102625605: probable xyloglucan endotransglucosylase/hydrolase protein 23 [K14504; EC 2.4.1.207]
102626293: probable xyloglucan endotransglucosylase/hydrolase protein 23 [K14504; EC 2.4.1.207]
102626585: xyloglucan endotransglucosylase/hydrolase protein 22-like [K14504; EC 2.4.1.207]
102627351: probable xyloglucan endotransglucosylase/hydrolase protein 23 [K14504; EC 2.4.1.207]
102627641: xyloglucan endotransglucosylase/hydrolase protein 22-like [K14504; EC 2.4.1.207]
102627929: xyloglucan endotransglucosylase/hydrolase protein 22-like [K14504; EC 2.4.1.207]
102630438: xyloglucan endotransglucosylase protein 1-like [K14504; EC 2.4.1.207]
107174225: probable xyloglucan endotransglucosylase/hydrolase protein 23 [K14504; EC 2.4.1.207]
107176479: xyloglucan endotransglucosylase protein 1-like [K14504; EC 2.4.1.207]
102613108: cyclin-D3-1 [K14505]
102621853: cyclin-D3-1 [K14505]
102628473: cyclin-D3-2 [K14505]
102611440: jasmonoyl--L-amino acid synthetase JAR4 isoform X1 [K14506; EC 6.3.2.52]
127898602: jasmonoyl--L-amino acid synthetase JAR4-like isoform X1 [K14506; EC 6.3.2.52]
102620384: coronatine-insensitive protein 1 [K13463]
102616825: protein TIFY 10A-like [K13464]
102617127: protein TIFY 10A-like [K13464]
102623985: protein TIFY 6A-like isoform X1 [K13464]
102629841: protein TIFY 3B [K13464]
102630561: protein TIFY 9 isoform X2 [K13464]
102631355: protein TIFY 10A [K13464]
102607443: transcription factor MYC2-like [K13422]
102626457: transcription factor MYC2-like [K13422]
102611049: BTB/POZ domain and ankyrin repeat-containing protein COCH-like isoform X1 [K14508]
102617188: BTB/POZ domain and ankyrin repeat-containing protein NPR1 [K14508]
102621158: BTB/POZ domain and ankyrin repeat-containing protein NPR1 [K14508]
102622084: BTB/POZ domain and ankyrin repeat-containing protein NPR1 [K14508]
102622086: BTB/POZ domain and ankyrin repeat-containing protein NPR1-like isoform X1 [K14508]
102622780: BTB/POZ domain and ankyrin repeat-containing protein NPR1-like isoform X1 [K14508]
102624339: BTB/POZ domain and ankyrin repeat-containing protein NPR1-like [K14508]
107177807: BTB/POZ domain and ankyrin repeat-containing protein NPR1-like isoform X1 [K14508]
112495489: BTB/POZ domain and ankyrin repeat-containing protein NPR1-like isoform X1 [K14508]
112498891: BTB/POZ domain and ankyrin repeat-containing protein NPR1-like [K14508]
102607265: bZIP transcription factor TGA10 isoform X1 [K14431]
102607483: transcription factor TGA6-like isoform X1 [K14431]
102611523: transcription factor TGA9 isoform X1 [K14431]
102614544: transcription factor HBP-1b(c38) [K14431]
102617411: transcription factor TGA1 [K14431]
102627577: transcription factor TGA2.3 isoform X1 [K14431]
102627632: transcription factor TGA7 isoform X1 [K14431]
102623483: pathogenesis-related protein 1 [K13449]
102626336: pathogenesis-related protein 1-like [K13449]
102627194: pathogenesis-related protein 1-like [K13449]
102627480: basic form of pathogenesis-related protein 1-like [K13449]
102629980: pathogenesis-related protein PR-1 type-like [K13449]
102630276: pathogenesis-related protein 1-like [K13449]
107178058: pathogenesis-related protein 1B-like [K13449]
112497323: pathogenesis-related protein 1-like [K13449]
127899051: pathogenesis-related protein 1B-like [K13449]
127899052: pathogenesis-related protein 1B-like [K13449]
102611588: putative phytosulfokines 6 [K27627]
102612437: putative phytosulfokines 6 [K27627]
102618886: putative phytosulfokines 6 [K27627]
102619341: phytosulfokines 3 [K27627]
102623474: phytosulfokines [K27627]
102619276: phytosulfokine receptor 1 [K27625; EC 2.7.11.1, 4.6.1.2]
102609589: phytosulfokine receptor 2 [K27626; EC 2.7.11.1]
102610294: calmodulin-7 [K02183]
102610600: calmodulin-7 [K02183]
102612314: calcium-binding protein CP1-like [K02183]
102615508: calmodulin isoform X1 [K02183]
102615552: calcium-binding protein CP1 [K02183]
102616804: probable calcium-binding protein CML46 [K02183]
102620326: calmodulin-7-like isoform X1 [K02183]
102606999: calcium-dependent protein kinase 21-like [K13412; EC 2.7.11.1]
102607056: calcium-dependent protein kinase 1 [K13412; EC 2.7.11.1]
102607099: CDPK-related kinase 5 [K13412; EC 2.7.11.1]
102607143: calcium-dependent protein kinase 33-like [K13412; EC 2.7.11.1]
102608452: calcium-dependent protein kinase 26 [K13412; EC 2.7.11.1]
102608665: calcium-dependent protein kinase SK5 [K13412; EC 2.7.11.1]
102609573: CDPK-related kinase 5-like [K13412; EC 2.7.11.1]
102610700: calcium-dependent protein kinase 26-like [K13412; EC 2.7.11.1]
102610908: calcium-dependent protein kinase 13 isoform X1 [K13412; EC 2.7.11.1]
102611873: calcium-dependent protein kinase 10 [K13412; EC 2.7.11.1]
102612077: CDPK-related kinase 7 [K13412; EC 2.7.11.1]
102612197: calcium-dependent protein kinase 1 isoform X1 [K13412; EC 2.7.11.1]
102615289: CDPK-related kinase 3 isoform X2 [K13412; EC 2.7.11.1]
102615871: calcium-dependent protein kinase 34 [K13412; EC 2.7.11.1]
102619481: calcium-dependent protein kinase 29 isoform X1 [K13412; EC 2.7.11.1]
102620953: calcium-dependent protein kinase 28-like isoform X2 [K13412; EC 2.7.11.1]
102622422: calcium-dependent protein kinase 32 isoform X1 [K13412; EC 2.7.11.1]
102623817: calcium-dependent protein kinase 11 isoform X1 [K13412; EC 2.7.11.1]
102624859: calcium-dependent protein kinase 24 [K13412; EC 2.7.11.1]
102627915: calcium and calcium/calmodulin-dependent serine/threonine-protein kinase-like [K13412; EC 2.7.11.1]
102628905: calcium-dependent protein kinase 33-like isoform X1 [K13412; EC 2.7.11.1]
102630119: CDPK-related kinase 4-like isoform X1 [K13412; EC 2.7.11.1]
102630343: calcium-dependent protein kinase 33-like [K13412; EC 2.7.11.1]
102630407: calcium-dependent protein kinase 8 [K13412; EC 2.7.11.1]
102630649: calcium-dependent protein kinase 33-like [K13412; EC 2.7.11.1]
107176513: calcium-dependent protein kinase 2-like [K13412; EC 2.7.11.1]
127898662: calcium-dependent protein kinase 33-like [K13412; EC 2.7.11.1]
102610338: glutamine synthetase leaf isozyme, chloroplastic [K01915; EC 6.3.1.2]
102611307: glutamine synthetase nodule isozyme [K01915; EC 6.3.1.2]
102626318: glutamine synthetase nodule isozyme [K01915; EC 6.3.1.2]
102616094: cyclic nucleotide-gated ion channel 17-like [K27629]
102613663: probable indole-3-pyruvate monooxygenase YUCCA4 [K11816; EC 1.14.13.168]
102614828: indole-3-pyruvate monooxygenase YUCCA2 [K11816; EC 1.14.13.168]
102616113: probable indole-3-pyruvate monooxygenase YUCCA5 [K11816; EC 1.14.13.168]
102618240: indole-3-pyruvate monooxygenase YUCCA6 [K11816; EC 1.14.13.168]
102620207: indole-3-pyruvate monooxygenase YUCCA2-like [K11816; EC 1.14.13.168]
102625327: probable indole-3-pyruvate monooxygenase YUCCA3 [K11816; EC 1.14.13.168]
102627458: probable indole-3-pyruvate monooxygenase YUCCA10 [K11816; EC 1.14.13.168]
102627952: probable indole-3-pyruvate monooxygenase YUCCA10 [K11816; EC 1.14.13.168]
102628510: probable indole-3-pyruvate monooxygenase YUCCA11 [K11816; EC 1.14.13.168]
102612007: U-box domain-containing protein 13 isoform X1 [K27628; EC 2.3.2.27]
102621804: U-box domain-containing protein 14 [K27628; EC 2.3.2.27]
102630839: U-box domain-containing protein 15 [K27970; EC 2.3.2.27]
